Pathway: alpha-Linolenic acid metabolism - Verticillium alfalfae
KEGG pathway val00592
Organism: Verticillium alfalfae (Eukaryotes > Fungi > Ascomycetes > Sordariomycetes)
The steps and any description are KEGG's general ones. This genome's genes are matched to them by orthology.
Class: Metabolism > Lipid metabolism

Reactions
* 3-Oxo-OPC8-CoA => OPC6-CoA. OPC6-CoA + Acetyl-CoA <=> CoA + 3-Oxo-OPC8-CoA (R07891, EC 2.3.1.16). Catalysed by acetyl-CoA acyltransferase 1: VDBG_08135, VDBG_08481, VDBG_09625.
* 3-Oxo-OPC6-CoA => OPC4-CoA. OPC4-CoA + Acetyl-CoA <=> CoA + 3-Oxo-OPC6-CoA (R07895, EC 2.3.1.16). Catalysed by acetyl-CoA acyltransferase 1: VDBG_08135, VDBG_08481, VDBG_09625.
* 3-Oxo-OPC4-CoA => (+)-7-Isojasmonic acid CoA. (+)-7-Isojasmonic acid CoA + Acetyl-CoA <=> CoA + 3-Oxo-OPC4-CoA (R07899, EC 2.3.1.16). Catalysed by acetyl-CoA acyltransferase 1: VDBG_08135, VDBG_08481, VDBG_09625.
* Phosphatidylcholine => (9Z,12Z,15Z)-Octadecatrienoic acid. Phosphatidylcholine + H2O <=> 1-Acyl-sn-glycero-3-phosphocholine + (9Z,12Z,15Z)-Octadecatrienoic acid (R07859, EC 3.1.1.4). Catalysed by TAG lipase / steryl ester hydrolase / phospholipase A2 / LPA acyltransferase: VDBG_07116; cytosolic phospholipase A2: VDBG_01122.
